Organism: Anthoceros agrestis
Source: MapMan bin assignment (PLAZA 5.0)

Genes assigned to this bin (3):
- AagrBONN_evm.TU.Sc2ySwM_228.5299
- AagrBONN_evm.TU.Sc2ySwM_228.5300
- AagrBONN_evm.TU.Sc2ySwM_228.5327

MapMan bin: Protein biosynthesis > ribosome biogenesis > small ribosomal subunit (SSU) > SSU processome > pre-40S ribosomal subunit nuclear assembly > assembly factor (NOC4)
Identifier: 17.1.3.2.1.13
Parent bin: Protein biosynthesis > ribosome biogenesis > small ribosomal subunit (SSU) > SSU processome > pre-40S ribosomal subunit nuclear assembly
